Glutamate metabolism in Actinomyces urogenitalis DSM 15434
Subsystem of AGORA2 Actinomyces urogenitalis DSM 15434, a genome-scale metabolic model of Actinomyces urogenitalis DSM 15434, version 2.01. It holds 5 reactions and 5 genes.

- D-Glutamate <=> L-glutamate in the cytosol. glutamate racemase (EC 5.1.1.3), encoded by 525246.3.1836.peg.
- ATP + L-glutamate + Ammonium => ADP + L-glutamine + proton + hydrogenphosphate in the cytosol. Glutamine Synthetase (EC 6.3.1.2), encoded by 525246.3.1974_18.peg or 525246.3.1981_18.peg.
- L-glutamate + Water + Nicotinamide adenine dinucleotide phosphate <=> 2-Oxoglutarate + proton + Nicotinamide adenine dinucleotide phosphate - reduced + Ammonium in the cytosol. glutamate dehydrogenase (NADP) (EC 1.4.1.4), encoded by 525246.3.456_8.peg.
- 1-Pyrroline-5-carboxylate + 2 Water + Nicotinamide adenine dinucleotide => L-glutamate + proton + Nicotinamide adenine dinucleotide - reduced in the cytosol. 1-pyrroline-5-carboxylate dehydrogenase (EC 1.5.1.12), encoded by g.1979.peg.296.
- L-Glutamate 5-semialdehyde + Water + Nicotinamide adenine dinucleotide => L-glutamate + 2 proton + Nicotinamide adenine dinucleotide - reduced in the cytosol. 1-pyrroline-5-carboxylate dehydrogenase (EC 1.5.1.12), encoded by g.1979.peg.296.